Carbohydrate-active enzymes of one genome, by CAZy family (locus or protein name [GenBank protein]).
Glycoside Hydrolases (GH) in 10 proteins; GlycosylTransferases (GT) in 18 proteins; Carbohydrate Esterases (CE) in 1 proteins; Carbohydrate-Binding Modules (CBM) in 8 proteins

GH3 (1): LP098_05640 (NagZ) [UZA36450.1]
GH23 (4): LP098_05125 [UZA36359.1]; LP098_02800 [UZA35952.1]; LP098_09230 [UZA34519.1]; LP098_05430 [UZA36416.1]
GH23+CBM50+CBM50+CBM50+CBM50+CBM50+CBM50 (1): LP098_04045 [UZA36175.1]
GH103 (2): LP098_13605 [UZA35319.1]; LP098_08835 [UZA34444.1]
GHnc (1): LP098_12195 [UZA35052.1]
GT2 (1): LP098_00720 [UZA35577.1]
GT2+GT2 (2): LP098_07400 [UZA34183.1]; LP098_00705 [UZA35574.1]
GT4 (3): LP098_06260 [UZA36565.1]; LP098_07410 [UZA34185.1]; LP098_07425 [UZA34188.1]
GT19 (1): LP098_11080 [UZA34854.1]
GT25 (2): LP098_07415 [UZA34186.1]; LP098_07405 [UZA34184.1]
GT28 (1): LP098_03340 (MurG) [UZA36053.1]
GT30 (1): LP098_03825 [UZA36139.1]
GT32 (1): LP098_07420 [UZA34187.1]
GT51 (3): LP098_05140 (MrcB) [UZA36362.1]; LP098_10955 [UZA34834.1]; LP098_09550 (MtgA) [UZA36749.1]
GT107+GT107 (1): LP098_00905 [UZA35612.1]
GT119 (2): LP098_06075 (RodA) [UZA36530.1]; LP098_01660 [UZA35749.1]
CE11 (1): LP098_01985 (LpxC) [UZA36688.1]
CBM50 (5): LP098_14265 [UZA35438.1]; LP098_12315 (VgrG) [UZA35075.1]; LP098_07350 [UZA34176.1]; LP098_12825 (LysM) [UZA35172.1]; LP098_03060 [UZA35999.1]
CBM50+CBM50 (1): LP098_12205 [UZA35054.1]
CBM50+CBM50+GH19 (1): LP098_12235 [UZA35059.1]

This is Moraxella bovis SAM57954.